A KEGG organism pathway
Organism: Elaeis guineensis (African oil palm) (Eukaryotes > Plants > Monocots > Palm family)
The steps and any description are KEGG's general ones. This genome's genes are matched to them by orthology.

Interactions and regulation (reference wiring, genes placed by orthology)
4-Aminobutanoate is linked to 105033469 [SLC32A] group (105033469 [SLC32A], 105039590 [SLC32A], 105053569 [SLC32A], 105058309 [SLC32A]) (relation type not given).
Glycine is linked to 105033469 [SLC32A] group (relation type not given).

Genes
105055063: guanine nucleotide-binding protein subunit beta isoform X1 [K04536]
105055855: LOW QUALITY PROTEIN: guanine nucleotide-binding protein subunit beta [K04536]
105060111: guanine nucleotide-binding protein subunit beta [K04536]
105033469: amino acid transporter AVT1C [K15015]
105039590: amino acid transporter AVT1A isoform X1 [K15015]
105053569: amino acid transporter AVT1C [K15015]
105058309: amino acid transporter AVT1I isoform X1 [K15015]

This pathway is Neuroactive ligand signaling - Elaeis guineensis (African oil palm).
KEGG pathway egu04082
Class: Environmental Information Processing > Signaling molecules and interaction

Neuroactive ligand signaling is a process where receptors and ligands on the cell membrane initiate intracellular signaling pathways. It plays a crucial role in the development of various brain disorders.
